One subsystem of 9785 (GEMsforTrophicLevels), a genome-scale metabolic model of Loxodonta africana: 65 reactions and 20 genes.

reaction | equation | compartment | EC | gene rule | PMID
HMR_3925 | dihydrobiopterin + H+ + NADH <=> NAD+ + tetrahydrobiopterin | cytosol | 1.5.1.34 | QDPR | 7317032
HMR_4654 | folate + NADH <=> dihydrofolate + NAD+ | cytosol | 1.5.1.3 | DHFR | 15153070, 1631094, 6882460
HMR_4332 | dihydrofolate + H+ + NADH <=> NAD+ + THF | cytosol | 1.5.1.3 | DHFR | 15153070, 1631094, 6882460
HMR_3972 | formaldehyde + THF => 5,10-methylene-THF + H2O | cytosol | - | - | -
HMR_4442 | 5,10-methenyl-THF + NADPH <=> 5,10-methylene-THF + NADP+ | cytosol | 1.5.1.5 | MTHFD1 | 12937168, 14597174, 15033905, 16171773, 23838, 3053686, 8218174
HMR_4446 | 5,10-methylene-THF + 2 H+ + NADPH => 5-methyl-THF + NADP+ | cytosol | 1.5.1.20 | MTHFR | 7920641
HMR_4448 | 5,10-methylene-THF + 2 H+ + NADH => 5-methyl-THF + NAD+ | cytosol | 1.5.1.20 | MTHFR | 1119805, 2383427
HMR_8144 | 5,10-methenyl-THF + NADH <=> 5,10-methylene-THF + NAD+ | cytosol | 1.5.1.5 | MTHFD1 | -
HMR_4333 | dihydrofolate + H+ + NADPH <=> NADP+ + THF | cytosol | 1.5.1.3 | DHFR | 15153070, 16171773, 1631094, 6882460, 962851
HMR_4338 | ATP + formate + THF => 10-formyl-THF + ADP + Pi | cytosol | 3.5.4.9, 6.3.4.3 | MTHFD1 | 12024029, 16171773, 3053686
HMR_4336 | 10-formyl-THF + H2O + NADP+ => CO2 + H+ + NADPH + THF | cytosol | 1.5.1.6 | ALDH1L2 or ALDH1L1 | 10204077, 12065246, 2733692, 3196754
HMR_8108 | 4 ATP + 4 glutamate + THF => 4 ADP + 4 H+ + pentaglutamyl-folate(THF) + 4 Pi | cytosol | 6.3.2.17 | FPGS | -
HMR_8109 | ATP + glutamate + pentaglutamyl-folate(THF) => ADP + H+ + hexaglutamyl-folate(THF) + Pi | cytosol | 6.3.2.17 | FPGS | -
HMR_8110 | ATP + glutamate + hexaglutamyl-folate(THF) => ADP + H+ + heptaglutamyl-folate(THF) + Pi | cytosol | 6.3.2.17 | FPGS | -
HMR_4503 | 10-formyl-THF + H+ <=> 5,10-methenyl-THF + H2O | cytosol | 3.5.4.9 | MTHFD1 | 12937168, 16171773, 3053686
HMR_3929 | 5,10-methenyl-THF + NH3 <=> 5-formiminotetrahydrofolate + H+ | cytosol | 4.3.1.4 | FTCD | 10673422, 10773664, 14697341, 15272307, 7050870
HMR_7908 | 10-formyl-THF + 4 ATP + 4 glutamate => 10-formyl-THF-glu(5) + 4 ADP + 4 H+ + 4 Pi | cytosol | 6.3.2.17 | FPGS | -
HMR_7910 | 10-formyl-THF-glu(5) + ATP + glutamate => 10-formyl-THF-glu(6) + ADP + H+ + Pi | cytosol | 6.3.2.17 | FPGS | -
HMR_7912 | 10-formyl-THF-glu(6) + ATP + glutamate => 10-formyl-THF-glu(7) + ADP + H+ + Pi | cytosol | 6.3.2.17 | FPGS | -
HMR_4655 | folate + NADPH <=> dihydrofolate + NADP+ | cytosol | 1.5.1.3 | DHFR | 15153070, 16171773, 1631094, 4396284, 6882460, 962851
HMR_8105 | 4 ATP + dihydrofolate + 4 glutamate => 4 ADP + 4 H+ + pentaglutamyl-folate(DHF) + 4 Pi | cytosol | 6.3.2.17 | FPGS | -
HMR_8106 | ATP + glutamate + pentaglutamyl-folate(DHF) => ADP + H+ + hexaglutamyl-folate(DHF) + Pi | cytosol | 6.3.2.17 | FPGS | -
HMR_8107 | ATP + glutamate + hexaglutamyl-folate(DHF) => ADP + H+ + heptaglutamyl-folate(DHF) + Pi | cytosol | 6.3.2.17 | FPGS | -
HMR_4656 | folate + NADPH => dihydrofolate + NADP+ | mitochondria | 1.5.1.3 | DHFR | 15153070, 16171773, 1631094, 4396284, 6882460, 962851
HMR_4335 | dihydrofolate + H+ + NADPH <=> NADP+ + THF | mitochondria | 1.5.1.3 | DHFR | 15153070, 16171773, 1631094, 6882460, 962851
HMR_3923 | glycine + NAD+ + THF => 5,10-methylene-THF + CO2 + H+ + NADH + NH3 | mitochondria | 1.8.1.4, 2.1.2.10 | GLDC and DLD and AMT and GCSH | 7916605
HMR_4440 | 5,10-methenyl-THF + NADH <=> 5,10-methylene-THF + NAD+ | mitochondria | 1.5.1.15 | MTHFD2L or MTHFD2 | 12024029, 1392622, 16171773, 3258307, 8218174
HMR_4444 | 5,10-methenyl-THF + NADPH <=> 5,10-methylene-THF + NADP+ | mitochondria | 1.5.1.5 | MTHFD1L or MTHFD2 or MTHFD1 | 12937168, 14597174, 15033905, 16171773, 23838, 3053686, 8218174
HMR_4340 | ATP + formate + THF => 10-formyl-THF + ADP + Pi | mitochondria | 3.5.4.9, 6.3.4.3 | MTHFD1L or MTHFD2L or MTHFD2 | 12024029, 16171773, 3053686
HMR_4505 | 10-formyl-THF + H+ <=> 5,10-methenyl-THF + H2O | mitochondria | 3.5.4.9 | MTHFD1L or MTHFD2L or MTHFD2 | 12937168, 16171773, 3053686
HMR_4665 | 5,10-methenyl-THF + H2O => 5-formyl-THF + H+ | mitochondria | 2.1.2.10 | GLDC and DLD and AMT and GCSH | 7916605
HMR_4666 | 5-formyl-THF + ATP => 5,10-methenyl-THF + ADP + Pi | mitochondria | 6.3.3.2 | MTHFS | 12207015, 12764149, 8522195
HMR_7909 | 10-formyl-THF + 4 ATP + 4 glutamate => 10-formyl-THF-glu(5) + 4 ADP + 4 H+ + 4 Pi | mitochondria | 6.3.2.17 | FPGS | -
HMR_7911 | 10-formyl-THF-glu(5) + ATP + glutamate => 10-formyl-THF-glu(6) + ADP + H+ + Pi | mitochondria | 6.3.2.17 | FPGS | -
HMR_7913 | 10-formyl-THF-glu(6) + ATP + glutamate => 10-formyl-THF-glu(7) + ADP + H+ + Pi | mitochondria | 6.3.2.17 | FPGS | -
HMR_8115 | 4 ATP + 4 glutamate + THF => 4 ADP + 4 H+ + pentaglutamyl-folate(THF) + 4 Pi | mitochondria | 6.3.2.17 | FPGS | -
HMR_8116 | ATP + glutamate + pentaglutamyl-folate(THF) => ADP + H+ + hexaglutamyl-folate(THF) + Pi | mitochondria | 6.3.2.17 | FPGS | -
HMR_8117 | ATP + glutamate + hexaglutamyl-folate(THF) => ADP + H+ + heptaglutamyl-folate(THF) + Pi | mitochondria | 6.3.2.17 | FPGS | -
HMR_8112 | 4 ATP + dihydrofolate + 4 glutamate => 4 ADP + 4 H+ + pentaglutamyl-folate(DHF) + 4 Pi | mitochondria | 6.3.2.17 | FPGS | -
HMR_8113 | ATP + glutamate + pentaglutamyl-folate(DHF) => ADP + H+ + hexaglutamyl-folate(DHF) + Pi | mitochondria | 6.3.2.17 | FPGS | -
HMR_8114 | ATP + glutamate + hexaglutamyl-folate(DHF) => ADP + H+ + heptaglutamyl-folate(DHF) + Pi | mitochondria | 6.3.2.17 | FPGS | -
5-Formyltetrahydrofolate:L-Glutamate N-Formiminotransferase | 5-formyl-THF + glutamate => H+ + THF + N-formyl-L-glutamate | cytosol | 2.1.2.5 | FTCD | -
HMR_7145 | GTP + H2O => cPMP + PPi | cytosol | 4.1.99.18 | MOCS1 | -
HMR_7146 | cPMP + 7 H+ + 8 NADPH + 2 PAPS => 8 H2O + molybdopterin + 8 NADP+ + 2 PAP | cytosol | - | MOCS2 | -
HMR_7147 | ATP + H+ + molybdopterin => adenylated molybdopterin + PPi | cytosol | 2.7.7.75 | GPHN | -
HMR_7922 | 10-formyl-THF-glu(7) + H2O => 10-formyl-THF-glu(6) + glutamate | extracellular | 3.4.19.9 | GGH | -
HMR_7921 | 10-formyl-THF-glu(6) + H2O => 10-formyl-THF-glu(5) + glutamate | extracellular | 3.4.19.9 | GGH | -
HMR_7920 | 10-formyl-THF-glu(5) + 4 H2O => 10-formyl-THF + 4 glutamate | extracellular | 3.4.19.9 | GGH | -
HMR_7925 | 10-formyl-THF-glu(7) + H2O => 10-formyl-THF-glu(6) + glutamate | lysosome | 3.4.19.9 | GGH | -
HMR_7919 | 10-formyl-THF-glu(6) + H2O => 10-formyl-THF-glu(5) + glutamate | lysosome | 3.4.19.9 | GGH | -
HMR_7916 | 10-formyl-THF-glu(5) + 4 H2O => 10-formyl-THF + 4 glutamate | lysosome | 3.4.19.9 | GGH | -
HMR_8139 | H2O + heptaglutamyl-folate(DHF) => glutamate + hexaglutamyl-folate(DHF) | extracellular | 3.4.19.9 | GGH | -
HMR_8135 | H2O + hexaglutamyl-folate(DHF) => glutamate + pentaglutamyl-folate(DHF) | extracellular | 3.4.19.9 | GGH | -
HMR_8129 | 4 H2O + pentaglutamyl-folate(DHF) => dihydrofolate + 4 glutamate | extracellular | 3.4.19.9 | GGH | -
HMR_8140 | H2O + heptaglutamyl-folate(DHF) => glutamate + hexaglutamyl-folate(DHF) | lysosome | 3.4.19.9 | GGH | -
HMR_8136 | H2O + hexaglutamyl-folate(DHF) => glutamate + pentaglutamyl-folate(DHF) | lysosome | 3.4.19.9 | GGH | -
HMR_8130 | 4 H2O + pentaglutamyl-folate(DHF) => dihydrofolate + 4 glutamate | lysosome | 3.4.19.9 | GGH | -
HMR_8141 | H2O + heptaglutamyl-folate(THF) => glutamate + hexaglutamyl-folate(THF) | extracellular | 3.4.19.9 | GGH | -
HMR_8137 | H2O + hexaglutamyl-folate(THF) => glutamate + pentaglutamyl-folate(THF) | extracellular | 3.4.19.9 | GGH | -
HMR_8132 | 4 H2O + pentaglutamyl-folate(THF) => 4 glutamate + THF | extracellular | 3.4.19.9 | GGH | -
HMR_8142 | H2O + heptaglutamyl-folate(THF) => glutamate + hexaglutamyl-folate(THF) | lysosome | 3.4.19.9 | GGH | -
HMR_8138 | H2O + hexaglutamyl-folate(THF) => glutamate + pentaglutamyl-folate(THF) | lysosome | 3.4.19.9 | GGH | -
HMR_8133 | 4 H2O + pentaglutamyl-folate(THF) => 4 glutamate + THF | lysosome | 3.4.19.9 | GGH | -
HMR_8143 | 5-formyl-THF + ATP => 5,10-methenyl-THF + ADP + Pi | cytosol | 6.3.3.2 | MTHFS | -
HMR_8758 | formate + NAD+ => CO2 + NADH | cytosol | 1.5.1.6 | ALDH1L2 or ALDH1L1 | -

Genes: GLDC, DLD, AMT, GCSH, QDPR, FTCD, DHFR, ALDH1L2, ALDH1L1, MTHFD1, MTHFD1L, MTHFD2L, MTHFD2, MTHFR, MTHFS, MOCS1, MOCS2, GPHN, FPGS, GGH

Subsystem: Folate metabolism